Coenzyme A biosynthesis in Lacticaseibacillus paracasei ATCC 334

Class: Cofactor biosynthesis. Proteins placed by automatic annotation (unreviewed entries).

Sub-pathway: CoA from (R)-pantothenate
Step 3 of 5: phosphopantothenoylcysteine decarboxylase (EC 4.1.1.36); phosphopantothenate--cysteine ligase (CTP) (EC 6.3.2.5). Genes: coaBC (LSEI_1627, Q038H1)
  N-[(R)-4-phosphopantothenoyl]-L-cysteine + H(+) = (R)-4'-phosphopantetheine + CO2 [RHEA:16793]
  (R)-4'-phosphopantothenate + L-cysteine + CTP = N-[(R)-4-phosphopantothenoyl]-L-cysteine + CMP + diphosphate + H(+) [RHEA:19397]
Step 5 of 5: dephospho-CoA kinase (EC 2.7.1.24). Genes: coaE (LSEI_1707, Q037Z2)
  3'-dephospho-CoA + ATP = ADP + CoA + H(+) [RHEA:18245]
